# Lipid metabolism > fatty acid biosynthesis > mitochondrial fatty acid synthase (mtFAS) system > malonyl-CoA:ACP transacylase (MCAT)

Organism: Olea europaea
Source: MapMan bin assignment (PLAZA 5.0)

Genes assigned to this bin (2):
- Oeu005355.3
- Oeu025052.1

Identifier: 5.1.5.4
Parent bin: Lipid metabolism > fatty acid biosynthesis > mitochondrial fatty acid synthase (mtFAS) system
